Vancomycin resistance - Neisseria brasiliensis
KEGG pathway nbl01502
Organism: Neisseria brasiliensis (Prokaryotes > Bacteria > Betaproteobacteria > Neisseria)
Projected from a reference pathway through KEGG orthologs, so not all of it need apply to this organism.
Class: Human Diseases > Drug resistance: antimicrobial

## Genes
  GJV52_05975: hypothetical protein [K08641; EC 3.4.13.22]
  GJV52_03655: D-alanine--D-alanine ligase [K01921; EC 6.3.2.4]
  alr (GJV52_01630): alanine racemase [K01775; EC 5.1.1.1]
  murF (GJV52_03690): UDP-N-acetylmuramoyl-tripeptide--D-alanyl-D-alanine ligase [K01929; EC 6.3.2.10]
  GJV52_03685: phospho-N-acetylmuramoyl-pentapeptide-transferase [K01000; EC 2.7.8.13]
  murG (GJV52_03665): undecaprenyldiphospho-muramoylpentapeptide beta-N-acetylglucosaminyltransferase [K02563; EC 2.4.1.227]
  GJV52_03700: hypothetical protein [K07260; EC 3.4.17.14]
